External stimuli response > light > red/far red light > phytochrome-mediated agravitropism
Phyllostachys edulis, MapMan bin assignment (PLAZA 5.0)

Identifier: 26.1.1.8
Parent bin: External stimuli response > light > red/far red light
Child terms with annotated genes: External stimuli response > light > red/far red light > phytochrome-mediated agravitropism > regulator (GIL1) (2)

External stimuli response > light > red/far red light > phytochrome-mediated agravitropism > regulator (GIL1) (2):
- PH02Gene06040
- PH02Gene41121
